One subsystem of EMBL GEMs Collimonas pratensis Ter91, a genome-scale metabolic model of Collimonas pratensis Ter91: 16 reactions and 8 genes.
The model file names no subsystems; reactions are grouped by the subsystem or pathway that their identifiers have in BiGG, VMH, KEGG or MetaCyc, so a group may be only a fragment of its pathway.

- L-Lysine + O2 → CO2 + H+ + H2O + 5-Aminopentanamide in the cytosol. Lysine oxygenase (EC 1.13.12.2), no gene assigned.
- H2O + 5-Aminopentanamide → 5-Aminopentanoate + Ammonia in the cytosol. APENTAMAH (EC 3.5.1.30), encoded by WP_061936838.1.
- 2-Oxoglutarate + 5-Aminopentanoate ⇌ L-Glutamate + 5-Oxopentanoate in the cytosol. 5-aminopentanoate:2-oxoglutarate aminotransferase (EC 2.6.1.48), no gene assigned.
- L-Glutamate + 2 Oxoadipate ⇌ 2-Oxoglutarate + L 2 Aminoadipate in the cytosol. 2 aminoadipate transaminase (EC 2.6.1.39), no gene assigned.
- 2-Oxoglutarate + D-Lysine ⇌ D-Glutamate + 6-Amino-2-oxohexanoate in the cytosol. D Lysine2 oxoglutarate aminotransferase, no gene assigned.
- 6-Amino-2-oxohexanoate ⇌ H2O + Delta1-Piperideine-2-carboxylate in the cytosol. PPD2CSPp spontaneous cyclization reaction, no gene assigned.
- H+ + NADPH + Delta1-Piperideine-2-carboxylate → NADP+ + L-Pipecolate in the cytosol. L PipecolateNADP 2 oxidoreductase (EC 1.5.1.21), no gene assigned.
- O2 + L-Pipecolate → H+ + Hydrogen peroxide + 2,3,4,5-Tetrahydropyridine-2-carboxylate in the cytosol. L Pipecolateoxygen 1 6 oxidoreductase (EC 1.5.3.7), encoded by WP_061945740.1.
- H+ + H2O + 2,3,4,5-Tetrahydropyridine-2-carboxylate ⇌ L 2 Aminoadipate 6 semialdehyde in the cytosol. AAPSAS (EC 1.2.1.31, 1.4.1.18), no gene assigned.
- H2O + NAD+ + L 2 Aminoadipate 6 semialdehyde → 2 H+ + NADH + L 2 Aminoadipate in the cytosol. L-aminoadipate-semialdehyde dehydrogenase (NADH) (EC 1.2.1.31), encoded by WP_061946515.1.
- H2O + NAD+ + 5-Oxopentanoate → 2 H+ + NADH + Glutarate in the cytosol. Glutarate-semialdehyde:NAD+ oxidoreductase (EC 1.2.1.20), encoded by WP_009665919.1 or WP_061945520.1.
- ATP + CoA + Glutarate → ADP + Phosphate + Glutaryl-CoA in the cytosol. Glutaryl-CoA synthetase (EC 6.2.1.6), no gene assigned.
- FAD + H+ + Glutaryl-CoA → Crotonoyl-CoA + CO2 + FADH2 in the cytosol. Glutaryl-CoA dehydrogenase (citosol) (EC 1.3.99.7), encoded by WP_061941761.1.
- L-Lysine ⇌ D-Lysine in the cytosol. Lysine racemase (EC 5.1.1.9), no gene assigned.
- H+ + 2 Oxoadipate + Lipoamide → CO2 + S-Glutaryldihydrolipoamide in the cytosol. 2 Oxoadipatelipoamde 2 oxidoreductase decarboxylating and acceptor succinylating (EC 1.2.4.2), encoded by WP_061940005.1.
- CoA + S-Glutaryldihydrolipoamide → Dihydrolipoamide + Glutaryl-CoA in the cytosol. Glutaryl CoAdihydrolipoamide S succinyltransferase (EC 2.3.1.61), encoded by WP_061940003.1.

Genes: WP_061946515.1, WP_061936838.1, WP_061940003.1, WP_061941761.1, WP_061945740.1, WP_061940005.1, WP_009665919.1, WP_061945520.1

Subsystem: Lysine metabolism